MapMan bin: Protein modification > lipidation > glycophosphatidylinositol (GPI) anchor addition > GPI pre-assembly > GPI N-acetylglucosamine transferase complex > component PIG-H
Species: Lolium perenne
Database: MapMan bin assignment (PLAZA 5.0)
Identifier: 18.3.4.1.1.3
Parent bin: Protein modification > lipidation > glycophosphatidylinositol (GPI) anchor addition > GPI pre-assembly > GPI N-acetylglucosamine transferase complex

Genes assigned to this bin (1):
- V3.Lp_chr1_0G4514
